1-deoxy-D-xylulose 5-phosphate biosynthesis in Elaeis guineensis

Class: Metabolic intermediate biosynthesis. Proteins placed by automatic annotation (unreviewed entries).

Sub-pathway: 1-deoxy-D-xylulose 5-phosphate from D-glyceraldehyde 3-phosphate and pyruvate
Step 1 of 1: 1-deoxy-D-xylulose-5-phosphate synthase (EC 2.2.1.7). Genes: dxs (Q6PRU5), LOC105035100 (A0A6I9QI55), LOC105053930 (A0A6I9S545), LOC105057845 (A0A6I9S7E0)
  D-glyceraldehyde 3-phosphate + pyruvate + H(+) = 1-deoxy-D-xylulose 5-phosphate + CO2 [RHEA:12605]

Not placed at a step:
Other members. Genes: LOC105057845 (A0A6I9GZT5)
